A KEGG organism pathway
Organism: Corynebacterium callunae (Prokaryotes > Bacteria > Actinomycetota > Corynebacterium)
Derived from the reference map by orthology, which does not show that the pathway is active here.

Reactions
D-Glucose 1-phosphate => dTDP-glucose. dTTP + D-Glucose 1-phosphate <=> Diphosphate + dTDP-glucose (R02328, EC 2.7.7.24). Catalysed by glucose-1-phosphate thymidylyltransferase: H924_01450.
dTDP-glucose => dTDP-4-oxo-6-deoxy-D-glucose. dTDP-glucose <=> dTDP-4-oxo-6-deoxy-D-glucose + H2O (R06513, EC 4.2.1.46). Catalysed by dTDP-glucose 4,6-dehydratase: H924_01460.

This pathway is Acarbose and validamycin biosynthesis - Corynebacterium callunae.
KEGG pathway ccn00525
Class: Metabolism > Biosynthesis of other secondary metabolites
